A KEGG organism pathway
Organism: Pseudomonas orientalis (Prokaryotes > Bacteria > other Gammaproteobacteria > Pseudomonas)
Projected from a reference pathway through KEGG orthologs, so not all of it need apply to this organism.
Only part of this genome's gene assignments is listed here.

Genes
- ffs (BOP93_18965): signal recognition particle 4.5S RNA [K01983]
- BOP93_23250: preprotein translocase subunit SecY [K03076]
- BOP93_05095: signal peptidase I [K03100; EC 3.4.21.89]
- BOP93_03645: signal peptidase II [K03101; EC 3.4.23.36]
- BOP93_24640: signal recognition particle-docking protein FtsY [K03110]
- tatA (BOP93_01765): sec-independent protein translocase protein TatA [K03116]
- tatB (BOP93_01760): sec-independent protein translocase protein TatB [K03117]

The pathway described above: Protein export - Pseudomonas orientalis
KEGG pathway poi03060
Class: Genetic Information Processing > Folding, sorting and degradation
